Pathway: Biosynthesis of unsaturated fatty acids - Anastrepha ludens (Mexican fruit fly)
KEGG pathway alud01040
Organism: Anastrepha ludens (Mexican fruit fly) (Eukaryotes > Animals > Insects > Diptera)
Projected from a reference pathway through KEGG orthologs, so not all of it need apply to this organism.
Class: Metabolism > Lipid metabolism

beta-Oxidation, peroxisome, VLCFA (module M00861, complete in this genome):
Step 1: (6Z,9Z,12Z,15Z,18Z,21Z)-Tetracosahexaenoyl-CoA => (2E,6Z,9Z,12Z,15Z,18Z,21Z)-Tetracosaheptaenoyl-CoA. (6Z,9Z,12Z,15Z,18Z,21Z)-Tetracosahexaenoyl-CoA + Oxygen <=> (2E,6Z,9Z,12Z,15Z,18Z,21Z)-Tetracosaheptaenoyl-CoA + Hydrogen peroxide (R07934, EC 1.3.3.6). Catalysed by acyl-CoA oxidase: ACOX1 (128859001), 128863043, 128863190, Acox3 (128864166), 128866801, 128866836, 128867600.
Step 2: (2E,6Z,9Z,12Z,15Z,18Z,21Z)-Tetracosaheptaenoyl-CoA => (3R,6Z,9Z,12Z,15Z,18Z,21Z)-3-Hydroxytetracosahexaenoyl-CoA. (3R,6Z,9Z,12Z,15Z,18Z,21Z)-3-Hydroxytetracosahexaenoyl-CoA <=> (2E,6Z,9Z,12Z,15Z,18Z,21Z)-Tetracosaheptaenoyl-CoA + H2O (R07935, EC 4.2.1.119). Catalysed by (3R)-3-hydroxyacyl-CoA dehydrogenase / 3a,7a,12a-trihydroxy-5b-cholest-24-enoyl-CoA hydratase / enoyl-CoA hydratase 2: Mfe2 (128856814).
Step 3: (3R,6Z,9Z,12Z,15Z,18Z,21Z)-3-Hydroxytetracosahexaenoyl-CoA => (6Z,9Z,12Z,15Z,18Z,21Z)-3-Oxotetracosahexaenoyl-CoA. (3R,6Z,9Z,12Z,15Z,18Z,21Z)-3-Hydroxytetracosahexaenoyl-CoA + NAD+ <=> (6Z,9Z,12Z,15Z,18Z,21Z)-3-Oxotetracosahexaenoyl-CoA + NADH + H+ (R07936, EC 1.1.1.-). Catalysed by (3R)-3-hydroxyacyl-CoA dehydrogenase / 3a,7a,12a-trihydroxy-5b-cholest-24-enoyl-CoA hydratase / enoyl-CoA hydratase 2: Mfe2.
Step 4: (6Z,9Z,12Z,15Z,18Z,21Z)-3-Oxotetracosahexaenoyl-CoA => (4Z,7Z,10Z,13Z,16Z,19Z)-Docosahexaenoyl-CoA. (4Z,7Z,10Z,13Z,16Z,19Z)-Docosahexaenoyl-CoA + Acetyl-CoA <=> CoA + (6Z,9Z,12Z,15Z,18Z,21Z)-3-Oxotetracosahexaenoyl-CoA (R07937, EC 2.3.1.176). Catalysed by sterol carrier protein 2: ScpX (128863919).
Step 5: New starting compound: (6Z,9Z,12Z,15Z,18Z)-Tetracosapentaenoyl-CoA => (2E,6Z,9Z,12Z,15Z,18Z)-Tetracosahexaenoyl-CoA. (6Z,9Z,12Z,15Z,18Z)-Tetracosapentaenoyl-CoA + Oxygen <=> (2E,6Z,9Z,12Z,15Z,18Z)-Tetracosahexaenoyl-CoA + Hydrogen peroxide (R07950, EC 1.3.3.6). Catalysed by acyl-CoA oxidase: ACOX1, 128863043, 128863190, Acox3, 128866801, 128866836, 128867600.
Step 6: (2E,6Z,9Z,12Z,15Z,18Z)-Tetracosahexaenoyl-CoA => (3R,6Z,9Z,12Z,15Z,18Z)-3-Hydroxytetracosapentaenoyl-CoA. (3R,6Z,9Z,12Z,15Z,18Z)-3-Hydroxytetracosapentaenoyl-CoA <=> (2E,6Z,9Z,12Z,15Z,18Z)-Tetracosahexaenoyl-CoA + H2O (R07951, EC 4.2.1.119). Catalysed by (3R)-3-hydroxyacyl-CoA dehydrogenase / 3a,7a,12a-trihydroxy-5b-cholest-24-enoyl-CoA hydratase / enoyl-CoA hydratase 2: Mfe2.
Step 7: (3R,6Z,9Z,12Z,15Z,18Z)-3-Hydroxytetracosapentaenoyl-CoA => (6Z,9Z,12Z,15Z,18Z)-3-Oxotetracosapentaenoyl-CoA. (3R,6Z,9Z,12Z,15Z,18Z)-3-Hydroxytetracosapentaenoyl-CoA + NAD+ <=> (6Z,9Z,12Z,15Z,18Z)-3-Oxotetracosapentaenoyl-CoA + NADH + H+ (R07952, EC 1.1.1.-). Catalysed by (3R)-3-hydroxyacyl-CoA dehydrogenase / 3a,7a,12a-trihydroxy-5b-cholest-24-enoyl-CoA hydratase / enoyl-CoA hydratase 2: Mfe2.
Step 8: (6Z,9Z,12Z,15Z,18Z)-3-Oxotetracosapentaenoyl-CoA => (4Z,7Z,10Z,13Z,16Z)-Docosapentaenoyl-CoA. (4Z,7Z,10Z,13Z,16Z)-Docosapentaenoyl-CoA + Acetyl-CoA <=> CoA + (6Z,9Z,12Z,15Z,18Z)-3-Oxotetracosapentaenoyl-CoA (R07953, EC 2.3.1.176). Catalysed by sterol carrier protein 2: ScpX.

Further reactions:
Palmitoyl-CoA => 3-Oxostearoyl-CoA + CO2 + CoA. Malonyl-CoA + Palmitoyl-CoA <=> 3-Oxostearoyl-CoA + CoA + CO2 (R07758, EC 2.3.1.199). Catalysed by elongation of very long chain fatty acids protein 6: Baldspot (128861487).
3-Oxostearoyl-CoA + NADPH + H+ => NADP+ + 3-Hydroxyoctadecanoyl-CoA. 3-Oxostearoyl-CoA + NADPH + H+ <=> 3-Hydroxyoctadecanoyl-CoA + NADP+ (R07759, EC 1.1.1.330). Catalysed by 17beta-estradiol 17-dehydrogenase / very-long-chain 3-oxoacyl-CoA reductase: spidey (128858505).
3-Hydroxyoctadecanoyl-CoA => (2E)-Octadecenoyl-CoA. 3-Hydroxyoctadecanoyl-CoA <=> (2E)-Octadecenoyl-CoA + H2O (R07760, EC 4.2.1.134). Catalysed by very-long-chain (3R)-3-hydroxyacyl-CoA dehydratase: Hacd1 (128863852), Hacd2 (128863855).
NADPH + H+ + (2E)-Octadecenoyl-CoA => Stearoyl-CoA. (2E)-Octadecenoyl-CoA + NADPH + H+ <=> Stearoyl-CoA + NADP+ (R07761, EC 1.3.1.93). Catalysed by very-long-chain enoyl-CoA reductase: Sc2 (128862038).
Stearoyl-CoA => Oleoyl-CoA. Stearoyl-CoA + 2 Ferrocytochrome b5 + Oxygen + 2 H+ <=> Oleoyl-CoA + 2 Ferricytochrome b5 + 2 H2O (R02222, EC 1.14.19.1). Catalysed by stearoyl-CoA desaturase (Delta-9 desaturase): 128854795, 128855899, 128856023, 128856084, 128856085, 128856086.
Palmitoyl-CoA => Palmitoleoyl-CoA. Palmitoyl-CoA + 2 Ferrocytochrome b5 + Oxygen + 2 H+ <=> Palmitoleoyl-CoA + 2 Ferricytochrome b5 + 2 H2O (R12173, EC 1.14.19.1). Catalysed by stearoyl-CoA desaturase (Delta-9 desaturase): 128854795, 128855899, 128856023, 128856084, 128856085, 128856086.

Other genes on the map:
128857483: elongation of very long chain fatty acids protein F-like [K10249; EC 2.3.1.199]
128861584: elongation of very long chain fatty acids protein F-like [K10249; EC 2.3.1.199]
128861848: elongation of very long chain fatty acids protein 4-like [K10249; EC 2.3.1.199]
128867452: elongation of very long chain fatty acids protein 7-like [K10249; EC 2.3.1.199]
128855109: elongation of very long chain fatty acids protein AAEL008004 isoform X1 [K10250; EC 2.3.1.199]
128855111: elongation of very long chain fatty acids protein 7 [K10250; EC 2.3.1.199]
Elovl7 (128855112): elongation of very long chain fatty acids protein 7 isoform X1 [K10250; EC 2.3.1.199]

Modules complete in this genome:
Fatty acid elongation in endoplasmic reticulum (M00415)
beta-Oxidation, peroxisome, VLCFA (M00861)
